A KEGG organism pathway
Organism: Chlamydomonas reinhardtii (Eukaryotes > Plants > Green algae > Chlorophyceae)
Derived from the reference map by orthology, which does not show that the pathway is active here.
Only part of this genome's gene assignments is listed here.

[Genes]
  CHLRE_03g163300v5: uncharacterized protein [K06236]
  CHLRE_09g400553v5: uncharacterized protein [K07203; EC 2.7.11.1]

The pathway described above: Integrin signaling - Chlamydomonas reinhardtii
KEGG pathway cre04518
